Organism: Hartmannibacter diazotrophicus. Proteins placed by automatic annotation (unreviewed entries).

Member: acyl phosphate:glycerol-3-phosphate acyltransferase (EC 2.3.1.275). Genes: plsY (HDIA_2923, A0A2C9D807)
  an acyl phosphate + sn-glycerol 3-phosphate = a 1-acyl-sn-glycero-3-phosphate + phosphate [RHEA:34075]
Member: phosphate acyltransferase (EC 2.3.1.274). Genes: plsX (HDIA_2641, A0A2C9D788)
  a fatty acyl-[ACP] + phosphate = an acyl phosphate + holo-[ACP] [RHEA:42292]

Pathway: phospholipid metabolism (lipid metabolism) in Hartmannibacter diazotrophicus.
